One subsystem of AGORA2 Parabacteroides goldsteinii CL02T12C30, a genome-scale metabolic model of Parabacteroides goldsteinii CL02T12C30, version 2.01: 19 reactions and 6 genes.
Reactions are grouped by the subsystem they have in other AGORA2 strains.

1. alpha-amino acid:NAD+ oxidoreductase (deaminating)
   alpha-Amino acid + H2O + NAD+ <=> 2-Oxocarboxylate + NADH + Ammonium  (cytoplasm)
   Genes: WP_007655154.1

2. Hydrolysis of L-alanyl-L-aspartate, EC 3.4.11.23
   L-alanyl-L-aspartate + H2O <=> L-alanine + L-aspartate  (cytoplasm)
   Genes: HMPREF1076_RS00265 or HMPREF1076_RS06885 or HMPREF1076_RS19015 or HMPREF1076_RS02460 or HMPREF1076_RS10480

3. Hydrolysis of L-alanyl-L-glutamine, EC 3.4.11.23
   L-alanyl-L-glutamine + H2O <=> L-alanine + L-glutamine  (cytoplasm)
   Genes: HMPREF1076_RS00265 or HMPREF1076_RS06885 or HMPREF1076_RS19015 or HMPREF1076_RS10480 or HMPREF1076_RS02460

4. Hydrolysis of L-alanyl-L-glutamate, EC 3.4.11.23
   L-alanyl-L-glutamate + H2O <=> L-alanine + L-glutamate  (cytoplasm)
   Genes: HMPREF1076_RS00265 or HMPREF1076_RS06885 or HMPREF1076_RS19015 or HMPREF1076_RS10480 or HMPREF1076_RS02460

5. Hydrolysis of L-alanylglycine, EC 3.4.11.23
   L-alanylglycine + H2O <=> L-alanine + Glycine  (cytoplasm)
   Genes: HMPREF1076_RS06885 or HMPREF1076_RS00265 or HMPREF1076_RS19015 or HMPREF1076_RS10480 or HMPREF1076_RS02460

6. Hydrolysis of L-alanyl-L-histidine, EC 3.4.11.23
   L-alanyl-L-histidine + H2O <=> L-alanine + L-histidine  (cytoplasm)
   Genes: HMPREF1076_RS06885 or HMPREF1076_RS00265 or HMPREF1076_RS19015 or HMPREF1076_RS10480 or HMPREF1076_RS02460

7. Hydrolysis of L-alanyl-L-leucine, EC 3.4.11.23
   L-alanyl-L-leucine + H2O <=> L-alanine + L-leucine  (cytoplasm)
   Genes: HMPREF1076_RS00265 or HMPREF1076_RS06885 or HMPREF1076_RS19015 or HMPREF1076_RS10480 or HMPREF1076_RS02460

8. Hydrolysis of L-alanyl-L-threonine, EC 3.4.11.23
   L-alanyl-L-threonine + H2O <=> L-alanine + L-threonine  (cytoplasm)
   Genes: HMPREF1076_RS06885 or HMPREF1076_RS00265 or HMPREF1076_RS19015 or HMPREF1076_RS02460 or HMPREF1076_RS10480

9. Hydrolysis of L-methionyl-L-alanine, EC 3.4.11.23
   H2O + L-methionyl-L-alanine <=> L-alanine + L-methionine  (cytoplasm)
   Genes: HMPREF1076_RS06885 or HMPREF1076_RS00265 or HMPREF1076_RS19015 or HMPREF1076_RS02460 or HMPREF1076_RS10480

10. Hydrolysis of Glycyl-L-methionine, EC 3.4.11.23
   Glycyl-L-methionine + H2O <=> Glycine + L-methionine  (cytoplasm)
   Genes: HMPREF1076_RS06885 or HMPREF1076_RS00265 or HMPREF1076_RS19015 or HMPREF1076_RS02460 or HMPREF1076_RS10480

11. Hydrolysis of Glycyl-L-asparagine, EC 3.4.11.23
   Glycyl-L-asparagine + H2O <=> L-asparagine + Glycine  (cytoplasm)
   Genes: HMPREF1076_RS06885 or HMPREF1076_RS00265 or HMPREF1076_RS19015 or HMPREF1076_RS10480 or HMPREF1076_RS02460

12. Hydrolysis of Glycyl-L-aspartate, EC 3.4.11.23
   Glycyl-L-aspartate + H2O <=> L-aspartate + Glycine  (cytoplasm)
   Genes: HMPREF1076_RS06885 or HMPREF1076_RS00265 or HMPREF1076_RS19015 or HMPREF1076_RS10480 or HMPREF1076_RS02460

13. Hydrolysis of Glycyl-L-glutamine, EC 3.4.11.23
   Glycyl-L-glutamine + H2O <=> L-glutamine + Glycine  (cytoplasm)
   Genes: HMPREF1076_RS00265 or HMPREF1076_RS06885 or HMPREF1076_RS19015 or HMPREF1076_RS02460 or HMPREF1076_RS10480

14. Hydrolysis of Glycyl-L-glutamate, EC 3.4.11.23
   Glycyl-L-glutamate + H2O <=> L-glutamate + Glycine  (cytoplasm)
   Genes: HMPREF1076_RS00265 or HMPREF1076_RS06885 or HMPREF1076_RS19015 or HMPREF1076_RS02460 or HMPREF1076_RS10480

15. Hydrolysis of Glycylleucine, EC 3.4.11.2
   Glycylleucine + H2O <=> Glycine + L-leucine  (cytoplasm)
   Genes: HMPREF1076_RS06885 or HMPREF1076_RS00265 or HMPREF1076_RS19015 or HMPREF1076_RS10480 or HMPREF1076_RS02460

16. Hydrolysis of Glycylphenylalanine, EC 3.4.11.2
   Glycylphenylalanine + H2O <=> Glycine + L-phenylalanine  (cytoplasm)
   Genes: HMPREF1076_RS06885 or HMPREF1076_RS00265 or HMPREF1076_RS19015 or HMPREF1076_RS02460 or HMPREF1076_RS10480

17. Hydrolysis of Prolylglycine, EC 3.4.13.18
   Glycylproline + H2O <=> Glycine + L-proline  (cytoplasm)
   Genes: HMPREF1076_RS06885 or HMPREF1076_RS00265 or HMPREF1076_RS19015 or HMPREF1076_RS10480 or HMPREF1076_RS02460

18. Hydrolysis of Glycyl-L-tyrosine, EC 3.4.11.23
   Glycyl-L-tyrosine + H2O <=> Glycine + L-tyrosine  (cytoplasm)
   Genes: HMPREF1076_RS00265 or HMPREF1076_RS06885 or HMPREF1076_RS19015 or HMPREF1076_RS10480 or HMPREF1076_RS02460

19. Gly-Cys aminopeptidase
   Gly-Cys + H2O => L-cysteine + Glycine  (cytoplasm)
   Genes: HMPREF1076_RS06885 or HMPREF1076_RS00265 or HMPREF1076_RS19015 or HMPREF1076_RS10480 or HMPREF1076_RS02460

Subsystem: Peptide metabolism